Organism: Cyanoderma ruficeps. Proteins placed by automatic annotation (unreviewed entries).

Member: protein-synthesizing GTPase (EC 3.6.5.3). Genes: GFM1 (A0A8C3X9U0)
  GTP + H2O = GDP + phosphate + H(+) [RHEA:19669]

Pathway: polypeptide chain elongation (protein biosynthesis) in Cyanoderma ruficeps.
